Cell cycle organisation > mitosis and meiosis > metaphase to anaphase transition > Anaphase-Promoting Complex/Cyclosome (APC/C)-dependent ubiquitination > APC/C E3 ubiquitin protein ligase complex > platform subcomplex > component APC4
Setaria viridis, MapMan bin assignment (PLAZA 5.0)

Identifier: 13.3.3.1.1.1.2
Parent bin: Cell cycle organisation > mitosis and meiosis > metaphase to anaphase transition > Anaphase-Promoting Complex/Cyclosome (APC/C)-dependent ubiquitination > APC/C E3 ubiquitin protein ligase complex > platform subcomplex

Genes assigned to this bin (1):
- LOC117840692 (anaphase-promoting complex subunit 4)
